4-aminobutanoate degradation in Escovopsis weberi

Class: Amino-acid degradation. Proteins placed by automatic annotation (unreviewed entries).

Member: succinate-semialdehyde dehydrogenase (NAD(+)) (EC 1.2.1.24); succinate-semialdehyde dehydrogenase [NAD(P)(+)] (EC 1.2.1.16); succinate-semialdehyde dehydrogenase (NADP(+)) (EC 1.2.1.79). Genes: ESCO_000266 (A0A0M8N1Z9)
  succinate semialdehyde + NAD(+) + H2O = succinate + NADH + 2 H(+) [RHEA:13217]
  succinate semialdehyde + NADP(+) + H2O = succinate + NADPH + 2 H(+) [RHEA:13213]
